# Fc epsilon RI signaling pathway - Lynx rufus (bobcat)
KEGG pathway lruf04664
Organism: Lynx rufus (bobcat) (Eukaryotes > Animals > Mammals > Carnivora)
Derived from the reference map by orthology, which does not show that the pathway is active here.
Class: Organismal Systems > Immune system

Interactions and regulation (reference wiring, genes placed by orthology)
* INPP5D inhibits Phosphatidylinositol-3,4,5-trisphosphate.
* Phosphatidylinositol-3,4,5-trisphosphate binds PLCG1/PLCG2.
* PLCG1/PLCG2 activates D-myo-Inositol 1,4,5-trisphosphate.
* LYN activates 124505002 [MS4A2]/124505547 [MS4A2]/124505741 [MS4A2], FCER1G, BTK and SYK by phosphorylation.
* LYN inhibits FYN.
* BTK activates PLCG1/PLCG2 by phosphorylation.
* FYN activates GAB2 by phosphorylation.
* GAB2 activates PIK3CD group (PIK3CD, PIK3CB, PIK3CA, PIK3R3, PIK3R1, PIK3R2).
* PIK3CD group activates PDPK1 and RAC1/RAC2/RAC3.
* PDPK1 activates AKT3/AKT2/AKT1.
* RAC1/RAC2/RAC3 activates MAP2K4/MAP2K7 and MAP2K3/MAP2K6.
* MAP2K3/MAP2K6 activates MAPK12 group (MAPK12, MAPK11, MAPK14, MAPK13).
* MAP2K4/MAP2K7 activates MAPK8/MAPK9/MAPK10.
* SYK activates PLCG1/PLCG2, PIK3CD group, LCP2, VAV3/VAV2/VAV1 and LAT by phosphorylation.
* SYK activates GAB2.
* SYK binds FCER1G.
* LCP2 activates PLCG1/PLCG2 and VAV3/VAV2/VAV1.
* VAV3/VAV2/VAV1 activates RAC1/RAC2/RAC3.
* LAT activates GRB2.
* GRB2 activates SOS1/SOS2.
* SOS1/SOS2 activates HRAS/KRAS/NRAS.
* HRAS/KRAS/NRAS activates RAF1.
* RAF1 activates MAP2K1/MAP2K2.
* MAP2K1/MAP2K2 activates MAPK3/MAPK1 by phosphorylation.
* MAPK3/MAPK1 activates PLA2G4F group (PLA2G4F, PLA2G4D, PLA2G4E, PLA2G4B, PLA2G4A).
* PLA2G4F group activates Arachidonate.

Genes
* ALOX5 (124506966): arachidonate 5-lipoxygenase [K00461; EC 1.13.11.34]
* PIK3CD (124514827): phosphatidylinositol-4,5-bisphosphate 3-kinase catalytic subunit alpha/beta/delta [K00922; EC 2.7.1.153]
* PIK3CB (124525968): phosphatidylinositol-4,5-bisphosphate 3-kinase catalytic subunit alpha/beta/delta [K00922; EC 2.7.1.153]
* PIK3CA (124527077): phosphatidylinositol-4,5-bisphosphate 3-kinase catalytic subunit alpha/beta/delta [K00922; EC 2.7.1.153]
* PLCG1 (124503060): phosphatidylinositol phospholipase C, gamma-1 [K01116; EC 3.1.4.11]
* PIK3R3 (124514527): phosphoinositide-3-kinase regulatory subunit alpha/beta/delta [K02649]
* PIK3R1 (124517840): phosphoinositide-3-kinase regulatory subunit alpha/beta/delta [K02649]
* PIK3R2 (124523730): phosphoinositide-3-kinase regulatory subunit alpha/beta/delta [K02649]
* PRKCA (124513500): protein kinase C alpha type isoform X1 [K02677; EC 2.7.11.13]
* HRAS (124527565): GTPase HRas [K02833]
* INPP5D (124514943): phosphatidylinositol 3,4,5-trisphosphate 5-phosphatase 1 isoform X1 [K03084; EC 3.1.3.86]
* SOS1 (124504040): son of sevenless [K03099]
* SOS2 (124512209): son of sevenless [K03099]
* TNF (124528979): tumor necrosis factor superfamily, member 2 [K03156]
* GRB2 (124513422): growth factor receptor-bound protein 2 [K04364]
* RAF1 (124523760): RAF proto-oncogene serine/threonine-protein kinase isoform X1 [K04366; EC 2.7.11.1]
* MAP2K1 (124508471): dual specificity mitogen-activated protein kinase kinase 1 [K04368; EC 2.7.12.2]
* MAP2K2 (124524782): dual specificity mitogen-activated protein kinase kinase 2 isoform X1 [K04369; EC 2.7.12.2]
* MAPK3 (124517731): mitogen-activated protein kinase 3 isoform X1 [K04371; EC 2.7.11.24]
* MAPK1 (124519861): mitogen-activated protein kinase 1 [K04371; EC 2.7.11.24]
* RAC1 (124519305): Ras-related C3 botulinum toxin substrate 1 [K04392]
* MAP2K4 (124519495): dual specificity mitogen-activated protein kinase kinase 4 [K04430; EC 2.7.12.2]
* MAP2K7 (124523965): dual specificity mitogen-activated protein kinase kinase 7 isoform X1 [K04431; EC 2.7.12.2]
* MAP2K3 (124519494): dual specificity mitogen-activated protein kinase kinase 3 isoform X1 [K04432; EC 2.7.12.2]
* MAP2K6 (124513476): dual specificity mitogen-activated protein kinase kinase 6 [K04433; EC 2.7.12.2]
* MAPK8 (124506951): mitogen-activated protein kinase 8 isoform X1 [K04440; EC 2.7.11.24]
* MAPK9 (124514653): mitogen-activated protein kinase 9 isoform X1 [K04440; EC 2.7.11.24]
* MAPK10 (124520648): mitogen-activated protein kinase 10 isoform X1 [K04440; EC 2.7.11.24]
* MAPK12 (124501588): mitogen-activated protein kinase 12 [K04441; EC 2.7.11.24]
* MAPK11 (124502315): mitogen-activated protein kinase 11 isoform X1 [K04441; EC 2.7.11.24]
* MAPK14 (124528014): mitogen-activated protein kinase 14 isoform X1 [K04441; EC 2.7.11.24]
* MAPK13 (124528088): mitogen-activated protein kinase 13 isoform X1 [K04441; EC 2.7.11.24]
* AKT3 (124510270): RAC-gamma serine/threonine-protein kinase isoform X1 [K04456; EC 2.7.11.1]
* AKT2 (124511119): RAC-beta serine/threonine-protein kinase [K04456; EC 2.7.11.1]
* AKT1 (124512474): RAC-alpha serine/threonine-protein kinase [K04456; EC 2.7.11.1]
* IL3 (124509424): interleukin 3 [K04736]
* CSF2 (124523436): granulocyte-macrophage colony-stimulating factor [K05427]
* IL5 (124523720): interleukin 5 [K05428]
* IL4 (124523858): interleukin 4 [K05430]
* IL13 (124523786): interleukin 13 [K05435]
* FYN (124528746): tyrosine-protein kinase Fyn isoform X1 [K05703; EC 2.7.10.2]
* VAV3 (124516558): guanine nucleotide exchange factor VAV [K05730]
* VAV2 (124522388): guanine nucleotide exchange factor VAV [K05730]
* VAV1 (124524673): guanine nucleotide exchange factor VAV [K05730]
* LYN (124507653): tyrosine-protein kinase Lyn isoform X1 [K05854; EC 2.7.10.2]
* SYK (124527767): tyrosine-protein kinase SYK isoform X1 [K05855; EC 2.7.10.2]
* PLCG2 (124511524): phosphatidylinositol phospholipase C, gamma-2 [K05859; EC 3.1.4.11]
* PDPK1 (124517688): 3-phosphoinositide-dependent protein kinase 1 [K06276; EC 2.7.11.1]
* LCP2 (124520373): lymphocyte cytosolic protein 2 [K07361]
* LAT (124517716): linker for activation of T cells family member 1 [K07362]
* BTK (124509577): tyrosine-protein kinase BTK isoform X1 [K07370; EC 2.7.10.2]
* KRAS (124502703): GTPase KRas [K07827]
* NRAS (124516245): GTPase NRas [K07828]
* RAC2 (124501030): Ras-related C3 botulinum toxin substrate 2 [K07860]
* RAC3 (124522479): Ras-related C3 botulinum toxin substrate 3 [K07861]
* FCER1G (124521734): high affinity immunoglobulin epsilon receptor subunit gamma [K07983]
* FCER1A (124521846): high affinity immunoglobulin epsilon receptor subunit alpha-like [K08089]
* 124505002: membrane-spanning 4-domains subfamily A member 3-like isoform X1 [K08090]
* 124505547: high affinity immunoglobulin epsilon receptor subunit beta-like isoform X1 [K08090]
* 124505741: high affinity immunoglobulin epsilon receptor subunit beta-like [K08090]
* GAB2 (124505335): GRB2-associated-binding protein 2 [K08091]
* PLA2G4F (124508080): cytosolic phospholipase A2 [K16342; EC 3.1.1.4]
* PLA2G4D (124508081): cytosolic phospholipase A2 [K16342; EC 3.1.1.4]
* PLA2G4E (124508082): cytosolic phospholipase A2 [K16342; EC 3.1.1.4]
* PLA2G4B (124508682): cytosolic phospholipase A2 [K16342; EC 3.1.1.4]
* PLA2G4A (124510174): cytosolic phospholipase A2 [K16342; EC 3.1.1.4]
* ALOX5AP (124511317): arachidonate 5-lipoxygenase-activating protein [K20735]
